Pathway: DNA replication - Bacillus rossius redtenbacheri
KEGG pathway bror03030
Organism: Bacillus rossius redtenbacheri (Eukaryotes > Animals > Insects > other Insecta)
Derived from the reference map by orthology, which does not show that the pathway is active here.
Class: Genetic Information Processing > Replication and repair

A complex network of interacting proteins and enzymes is required for DNA replication. Generally, DNA replication follows a multistep enzymatic pathway. At the DNA replication fork, a DNA helicase (DnaB or MCM complex) precedes the DNA synthetic machinery and unwinds the duplex parental DNA in cooperation with the SSB or RPA. On the leading strand, replication occurs continuously in a 5 to 3 direction, whereas on the lagging strand, DNA replication occurs discontinuously by synthesis and joining of short Okazaki fragments. In prokaryotes, the leading strand replication apparatus consists of a DNA polymerase (pol III core), a sliding clamp (beta), and a clamp loader (gamma delta complex). The DNA primase (DnaG) is needed to form RNA primers. Normally, during replication of the lagging-strand DNA template, an RNA primer is removed either by an RNase H or by the 5 to 3 exonuclease activity of DNA pol I, and the DNA ligase joins the Okazaki fragments. In eukaryotes, three DNA polymerases (alpha, delta, and epsilon) have been identified. DNA primase forms a permanent complex with DNA polymerase alpha. PCNA and RFC function as a clamp and a clamp loader. FEN 1 and RNase H1 remove the RNA from the Okazaki fragments and DNA ligase I joins the DNA.

Genes
* Mcm5 (134535889): DNA replication licensing factor Mcm5 [K02209; EC 5.6.2.3]
* Mcm7 (134531778): DNA replication licensing factor Mcm7 [K02210; EC 5.6.2.3]
* dpa (134532851): DNA replication licensing factor MCM4 [K02212; EC 5.6.2.3]
* DNApol-alpha180 (134531923): DNA polymerase alpha catalytic subunit isoform X1 [K02320; EC 2.7.7.7]
* DNApol-alpha73 (134530841): DNA polymerase alpha subunit B [K02321]
* DNApol-epsilon255 (134538212): DNA polymerase epsilon catalytic subunit 1 isoform X1 [K02324; EC 2.7.7.7]
* DNApol-epsilon58 (134535924): DNA polymerase epsilon subunit 2 [K02325; EC 2.7.7.7]
* Chrac-14 (134533713): DNA polymerase epsilon subunit 3 [K02326; EC 2.7.7.7]
* PolD1 (134534833): DNA polymerase delta catalytic subunit [K02327; EC 2.7.7.7]
* PolD2 (134538396): DNA polymerase delta subunit 2 [K02328]
* Mcm2 (134542341): DNA replication licensing factor Mcm2 [K02540; EC 5.6.2.3]
* Mcm3 (134530189): DNA replication licensing factor Mcm3 [K02541; EC 5.6.2.3]
* Mcm6 (134527798): DNA replication licensing factor Mcm6 [K02542; EC 5.6.2.3]
* DNApol-alpha50 (134532989): DNA primase small subunit isoform X1 [K02684; EC 2.7.7.102]
* mtSSB (134538826): single-strand DNA-binding protein [K03111]
* rnh1 (134534313): uncharacterized protein LOC134534313 [K03469; EC 3.1.26.4]
* Fen1 (134539227): flap endonuclease-1 [K04799; EC 3.1.-.-]
* PCNA (134534404): proliferating cell nuclear antigen [K04802]
* RpA-70 (134534305): replication protein A 70 kDa DNA-binding subunit [K07466]
* RPA2 (134534935): replication factor A2 [K10739]
* 134541025: replication factor A3 [K10740]
* 134535041: DNA replication ATP-dependent helicase/nuclease DNA2-like [K10742; EC 5.6.2.3, 3.1.-.-]
* 134542268: ribonuclease H2 subunit A [K10743; EC 3.1.26.4]
* 134532166: ribonuclease H2 subunit B [K10744]
* 134536557: ribonuclease H2 subunit C [K10745]
* DNAlig1 (134532807): DNA ligase 1 isoform X1 [K10747; EC 6.5.1.1, 6.5.1.6, 6.5.1.7]
* Gnf1 (134542754): replication factor C subunit 1 [K10754]
* RfC3 (134533012): replication factor C subunit 5 [K10756]
* RfC38 (134542215): replication factor C subunit 3 [K10756]
